Biotin biosynthesis in Reinekea forsetii

Class: Cofactor biosynthesis. Proteins placed by automatic annotation (unreviewed entries).

Sub-pathway: 7,8-diaminononanoate from 8-amino-7-oxononanoate (SAM route)
Step 1 of 1: adenosylmethionine--8-amino-7-oxononanoate transaminase (EC 2.6.1.62). Genes: bioA (REIFOR_01190, A0A2K8KTW1)
  (8S)-8-amino-7-oxononanoate + S-adenosyl-L-methionine = S-adenosyl-4-methylsulfanyl-2-oxobutanoate + (7R,8S)-7,8-diammoniononanoate [RHEA:16861]

Sub-pathway: biotin from 7,8-diaminononanoate
Step 1 of 2: dethiobiotin synthase (EC 6.3.3.3). Genes: bioD (REIFOR_03024, A0A2K8KTX0)
  (7R,8S)-7,8-diammoniononanoate + CO2 + ATP = (4R,5S)-dethiobiotin + ADP + phosphate + 3 H(+) [RHEA:15805]
Step 2 of 2: biotin synthase (EC 2.8.1.6). Genes: bioB (REIFOR_03028, A0A2K8KTT8)
  (4R,5S)-dethiobiotin + (sulfur carrier)-SH + 2 reduced [2Fe-2S]-[ferredoxin] + 2 S-adenosyl-L-methionine = (sulfur carrier)-H + biotin + 2 5'-deoxyadenosine + 2 L-methionine + 2 oxidized [2Fe-2S]-[ferredoxin] [RHEA:22060]

Not placed at a step:
Member: malonyl-[acyl-carrier protein] O-methyltransferase (EC 2.1.1.197). Genes: bioC (REIFOR_03025, A0A2K8KZB0)
  malonyl-[ACP] + S-adenosyl-L-methionine = malonyl-[ACP] methyl ester + S-adenosyl-L-homocysteine [RHEA:17105]
Member: 8-amino-7-oxononanoate synthase (EC 2.3.1.47). Genes: bioF (REIFOR_03027, A0A2K8L146)
  6-carboxyhexanoyl-[ACP] + L-alanine + H(+) = (8S)-8-amino-7-oxononanoate + holo-[ACP] + CO2 [RHEA:42288]
